Pathway: Ribosome biogenesis in eukaryotes - Trichoplusia ni (cabbage looper)
KEGG pathway tnl03008
Organism: Trichoplusia ni (cabbage looper) (Eukaryotes > Animals > Insects > Lepidoptera)
Genes are placed on KEGG's reference pathway by orthology. The organism may not use every step.
Class: Genetic Information Processing > Translation

Ribosomes are the cellular factories responsible for making proteins. In eukaryotes, ribosome biogenesis involves the production and correct assembly of four rRNAs and about 80 ribosomal proteins. It requires hundreds of factors not present in the mature particle. In the absence of these proteins, ribosome biogenesis is stalled and cell growth is terminated even under optimal growth conditions. The primary pre-rRNA transcript is assembled into the 90S pre-ribosome, which contains both 40S and 60S assembly factors. Within this complex, the pre-rRNA is cleaved. pre-60S ribosomes are subjected to several sequential processing steps in the nucleoplasm involving numerous assembly intermediates before it is exported to the cytoplasm and matured into the 60S ribosomal subunit. The pre-40S ribosome is matured to the small ribosomal subunit in the cytoplasm by cleavage.

Genes:
  CkIIbeta (113494598): casein kinase II subunit beta [K03115]
  CkIIalpha (113496312): casein kinase II subunit alpha isoform X1 [K03097; EC 2.7.11.1]
  Mat89Ba (113493779): nucleolar protein 6 [K14544]
  113497865: ribosomal RNA-processing protein 7 homolog [K14545]
  113505087: WD repeat-containing protein 43 [K14546]
  l(3)72Dn (113501228): U3 small nucleolar RNA-associated protein 4 homolog [K14548]
  113503517: U3 small nucleolar RNA-associated protein 15 homolog [K14549]
  l(2)k09022 (113501109): HEAT repeat-containing protein 1 [K14550]
  l(2)05287 (113498556): WD repeat-containing protein 75 [K14552]
  wcd (113500680): U3 small nucleolar RNA-associated protein 18 homolog [K14553]
  113496757: WD repeat-containing protein 36 [K14554]
  113492152: transducin beta-like protein 3 [K14555]
  113492037: WD repeat-containing protein 3 [K14556]
  113497239: U3 small nucleolar RNA-associated protein 6 homolog [K14557]
  113506819: periodic tryptophan protein 2 homolog [K14558]
  113498109: U3 small nucleolar ribonucleoprotein protein MPP10 [K14559]
  113493674: U3 small nucleolar ribonucleoprotein protein IMP3 [K14560]
  113494678: U3 small nucleolar ribonucleoprotein protein IMP4 [K14561]
  Fib (113505088): LOW QUALITY PROTEIN: rRNA 2'-O-methyltransferase fibrillarin-like [K14563; EC 2.1.1.-]
  Nop56 (113494788): nucleolar protein 56 [K14564]
  nop5 (113501219): nucleolar protein 58 [K14565]
  hoip (113497867): NHP2-like protein 1 [K12845]
  Nop60B (113492352): H/ACA ribonucleoprotein complex subunit 4-like [K11131; EC 5.4.99.-]
  113508231: H/ACA ribonucleoprotein complex subunit 4-like [K11131; EC 5.4.99.-]
  NHP2 (113498906): H/ACA ribonucleoprotein complex subunit 2-like protein [K11129]
  Gar1 (113500981): probable H/ACA ribonucleoprotein complex subunit 1 [K11128]
  Nop10 (113498901): H/ACA ribonucleoprotein complex subunit 3 [K11130]
  Bka (113497609): rRNA-processing protein FCF1 homolog [K14566]
  113507675: U3 small nucleolar RNA-associated protein 14 homolog [K14567]
  drosha (113495844): ribonuclease 3 [K03685; EC 3.1.26.3]
  Nep1 (113492521): ribosomal RNA small subunit methyltransferase NEP1 [K14568; EC 2.1.1.260]
  113500257: ribosome biogenesis protein BMS1 homolog [K14569]
  l(1)G0020 (113500035): RNA cytidine acetyltransferase [K14521; EC 2.3.1.-]
  Rtc1 (113501719): RNA 3'-terminal phosphate cyclase-like protein [K11108]
  Pop1 (113501130): ribonucleases P/MRP protein subunit POP1 [K01164; EC 3.1.26.5]
  Pop4 (113502912): ribonuclease P protein subunit p29 [K03538; EC 3.1.26.5]
  Pop5 (113491753): ribonuclease P/MRP protein subunit POP5 [K03537; EC 3.1.26.5]
  Rpp25 (113504430): ribonuclease P protein subunit p25-like protein [K14525; EC 3.1.26.5]
  Tm (113501904): ribonuclease P protein subunit p20-like isoform X1 [K14527; EC 3.1.26.5]
  Rpp30 (113500773): ribonuclease P protein subunit p30 [K03539; EC 3.1.26.5]
  113505809: uncharacterized protein LOC113505809 [K14530; EC 3.1.26.5]
  Rexo5 (113495914): RNA exonuclease 5 [K14570; EC 3.1.-.-]
  113498650: exonuclease GOR-like isoform X1 [K14570; EC 3.1.-.-]
  113499688: RNA exonuclease 1 homolog [K14570; EC 3.1.-.-]
  113505363: probable oligoribonuclease [K13288; EC 3.1.-.-]
  pcm (113502334): 5'-3' exoribonuclease 1 [K12618; EC 3.1.13.-]
  Rat1 (113504793): 5'-3' exoribonuclease 2 homolog [K12619; EC 3.1.13.-]
  113504134: nucleolar GTP-binding protein 1-like [K06943]
  Non1 (113504280): nucleolar GTP-binding protein 1 [K06943]
  Ns2 (113501444): nucleolar GTP-binding protein 2 [K14537]
  Ns1 (113502427): guanine nucleotide-binding protein-like 3 homolog [K14538]
  smid (113495566): nuclear valosin-containing protein-like [K14571]
  113494871: midasin isoform X1 [K14572]
  113500134: RNA-binding protein 28 [K14573]
  113493801: RNA-binding protein NOB1 [K11883]
  Ran (113491707): GTP-binding nuclear protein Ran [K07936]
  emb (113497767): exportin-1 [K14290]
  Nmd3 (113500737): 60S ribosomal export protein NMD3 [K07562]
  113495565: uncharacterized protein LOC113495565 isoform X1 [K14284]
  sbr (113495664): nuclear RNA export factor 1 [K14284]
  113499526: nuclear RNA export factor 2-like [K14284]
  Nxt1 (113498689): NTF2-related export protein [K14285]
  eIF6 (113501864): eukaryotic translation initiation factor 6 [K03264]
  Sbds (113491728): ribosome maturation protein SBDS [K14574]
  113503609: elongation factor-like GTPase 1 isoform X1 [K14536; EC 3.6.5.-]
  Ns3 (113497577): large subunit GTPase 1 homolog [K14539; EC 3.6.1.-]
  113501394: large subunit GTPase 1 homolog [K14539; EC 3.6.1.-]
  113497517: ATPase family protein 2 homolog [K14575]
  Ak6 (113501798): adenylate kinase isoenzyme 6 homolog [K18532; EC 2.7.4.3]
  RIOK1 (113497136): serine/threonine-protein kinase RIO1 [K07178; EC 2.7.11.1]
  RIOK2 (113503504): serine/threonine-protein kinase RIO2 [K07179; EC 2.7.11.1]
  113500378: small subunit ribosomal RNA [K01979]
  113500633: small subunit ribosomal RNA [K01979]
  113503252: small subunit ribosomal RNA [K01979]
  113503633: small subunit ribosomal RNA [K01979]
  113505211: small subunit ribosomal RNA [K01979]
  113506262: small subunit ribosomal RNA [K01979]
  113506928: small subunit ribosomal RNA [K01979]
  113506929: small subunit ribosomal RNA [K01979]
  113506930: small subunit ribosomal RNA [K01979]
  113506937: small subunit ribosomal RNA [K01979]
  113507063: small subunit ribosomal RNA [K01979]
  113507154: small subunit ribosomal RNA [K01979]
  113507160: small subunit ribosomal RNA [K01979]
  113507162: small subunit ribosomal RNA [K01979]
  113507203: small subunit ribosomal RNA [K01979]
  113507256: small subunit ribosomal RNA [K01979]
  113507262: small subunit ribosomal RNA [K01979]
  113507263: small subunit ribosomal RNA [K01979]
  113507265: small subunit ribosomal RNA [K01979]
  113507298: small subunit ribosomal RNA [K01979]
  113507564: small subunit ribosomal RNA [K01979]
  113507565: small subunit ribosomal RNA [K01979]
  113507566: small subunit ribosomal RNA [K01979]
  113507567: small subunit ribosomal RNA [K01979]
  113507620: small subunit ribosomal RNA [K01979]
  113507715: small subunit ribosomal RNA [K01979]
  113507729: small subunit ribosomal RNA [K01979]
  113507758: small subunit ribosomal RNA [K01979]
  113507759: small subunit ribosomal RNA [K01979]
  113507760: small subunit ribosomal RNA [K01979]
  113507761: small subunit ribosomal RNA [K01979]
  113507762: small subunit ribosomal RNA [K01979]
  113507763: small subunit ribosomal RNA [K01979]
  113507764: small subunit ribosomal RNA [K01979]
  113507765: small subunit ribosomal RNA [K01979]
  113507870: small subunit ribosomal RNA [K01979]
  113507932: small subunit ribosomal RNA [K01979]
  113507933: small subunit ribosomal RNA [K01979]
  113507938: small subunit ribosomal RNA [K01979]
  113507965: small subunit ribosomal RNA [K01979]
  113507966: small subunit ribosomal RNA [K01979]
  113507988: small subunit ribosomal RNA [K01979]
  113508124: small subunit ribosomal RNA [K01979]
  113508174: small subunit ribosomal RNA [K01979]
  113508175: small subunit ribosomal RNA [K01979]
  113508272: small subunit ribosomal RNA [K01979]
  113508276: small subunit ribosomal RNA [K01979]
  113500600: 5.8S ribosomal RNA [K01986]
  113501585: 5.8S ribosomal RNA [K01986]
  113503247: 5.8S ribosomal RNA [K01986]
  113503250: 5.8S ribosomal RNA [K01986]
  113503623: 5.8S ribosomal RNA [K01986]
  113504347: 5.8S ribosomal RNA [K01986]
  113505210: 5.8S ribosomal RNA [K01986]
  113506261: 5.8S ribosomal RNA [K01986]
  113506927: 5.8S ribosomal RNA [K01986]
  113506934: 5.8S ribosomal RNA [K01986]
  113506935: 5.8S ribosomal RNA [K01986]
  113506936: 5.8S ribosomal RNA [K01986]
  113507062: 5.8S ribosomal RNA [K01986]
  113507153: 5.8S ribosomal RNA [K01986]
  113507158: 5.8S ribosomal RNA [K01986]
  113507159: 5.8S ribosomal RNA [K01986]
  113507202: 5.8S ribosomal RNA [K01986]
  113507255: 5.8S ribosomal RNA [K01986]
  113507260: 5.8S ribosomal RNA [K01986]
  113507261: 5.8S ribosomal RNA [K01986]
  113507264: 5.8S ribosomal RNA [K01986]
  113507290: 5.8S ribosomal RNA [K01986]
  113507295: 5.8S ribosomal RNA [K01986]
  113507297: 5.8S ribosomal RNA [K01986]
  113507563: 5.8S ribosomal RNA [K01986]
  113507569: 5.8S ribosomal RNA [K01986]
  113507570: 5.8S ribosomal RNA [K01986]
  113507572: 5.8S ribosomal RNA [K01986]
  113507573: 5.8S ribosomal RNA [K01986]
  113507619: 5.8S ribosomal RNA [K01986]
  113507714: 5.8S ribosomal RNA [K01986]
  113507728: 5.8S ribosomal RNA [K01986]
  113507755: 5.8S ribosomal RNA [K01986]
  113507756: 5.8S ribosomal RNA [K01986]
  113507757: 5.8S ribosomal RNA [K01986]
  113507766: 5.8S ribosomal RNA [K01986]
  113507772: 5.8S ribosomal RNA [K01986]
  113507773: 5.8S ribosomal RNA [K01986]
  113507774: 5.8S ribosomal RNA [K01986]
  113507823: 5.8S ribosomal RNA [K01986]
  113507868: 5.8S ribosomal RNA [K01986]
  113507869: 5.8S ribosomal RNA [K01986]
  113507931: 5.8S ribosomal RNA [K01986]
  113507935: 5.8S ribosomal RNA [K01986]
  113507936: 5.8S ribosomal RNA [K01986]
  113507937: 5.8S ribosomal RNA [K01986]
  113507963: 5.8S ribosomal RNA [K01986]
  113507964: 5.8S ribosomal RNA [K01986]
  113507985: 5.8S ribosomal RNA [K01986]
  113507987: 5.8S ribosomal RNA [K01986]
  113508123: 5.8S ribosomal RNA [K01986]
  113508172: 5.8S ribosomal RNA [K01986]
  113508173: 5.8S ribosomal RNA [K01986]
  113508178: 5.8S ribosomal RNA [K01986]
  113508267: 5.8S ribosomal RNA [K01986]
  113508271: 5.8S ribosomal RNA [K01986]
  113508278: 5.8S ribosomal RNA [K01986]
  113503253: large subunit ribosomal RNA [K01982]
  113504350: large subunit ribosomal RNA [K01982]
  113505213: large subunit ribosomal RNA [K01982]
  113506263: large subunit ribosomal RNA [K01982]
  113506932: large subunit ribosomal RNA [K01982]
  113506933: large subunit ribosomal RNA [K01982]
  113507155: large subunit ribosomal RNA [K01982]
  113507156: large subunit ribosomal RNA [K01982]
  113507157: large subunit ribosomal RNA [K01982]
  113507204: large subunit ribosomal RNA [K01982]
  113507257: large subunit ribosomal RNA [K01982]
  113507258: large subunit ribosomal RNA [K01982]
  113507259: large subunit ribosomal RNA [K01982]
  113507296: large subunit ribosomal RNA [K01982]
  113507568: large subunit ribosomal RNA [K01982]
  113507716: large subunit ribosomal RNA [K01982]
  113507767: large subunit ribosomal RNA [K01982]
  113507768: large subunit ribosomal RNA [K01982]
  113507769: large subunit ribosomal RNA [K01982]
  113507770: large subunit ribosomal RNA [K01982]
  113507771: large subunit ribosomal RNA [K01982]
  113507871: large subunit ribosomal RNA [K01982]
  113507986: large subunit ribosomal RNA [K01982]
  113507989: large subunit ribosomal RNA [K01982]
  113508268: large subunit ribosomal RNA [K01982]
  113508279: large subunit ribosomal RNA [K01982]
  113492413: 5S ribosomal RNA [K01981]
  113492414: 5S ribosomal RNA [K01981]
  113493594: 5S ribosomal RNA [K01981]
  113493595: 5S ribosomal RNA [K01981]
  113493596: 5S ribosomal RNA [K01981]
  113493597: 5S ribosomal RNA [K01981]
  113493598: 5S ribosomal RNA [K01981]
  113493605: 5S ribosomal RNA [K01981]
  113493617: 5S ribosomal RNA [K01981]
  113493619: 5S ribosomal RNA [K01981]
  113493620: 5S ribosomal RNA [K01981]
  113494635: 5S ribosomal RNA [K01981]
  113494642: 5S ribosomal RNA [K01981]
  113495501: 5S ribosomal RNA [K01981]
  113495506: 5S ribosomal RNA [K01981]
  113495507: 5S ribosomal RNA [K01981]
  113495508: 5S ribosomal RNA [K01981]
  113495509: 5S ribosomal RNA [K01981]
  113498374: 5S ribosomal RNA [K01981]
  113498375: 5S ribosomal RNA [K01981]
  113498376: 5S ribosomal RNA [K01981]
  113498377: 5S ribosomal RNA [K01981]
  113498378: 5S ribosomal RNA [K01981]
  113498379: 5S ribosomal RNA [K01981]
  113498380: 5S ribosomal RNA [K01981]
  113498381: 5S ribosomal RNA [K01981]
  113498382: 5S ribosomal RNA [K01981]
  113498383: 5S ribosomal RNA [K01981]
  113498384: 5S ribosomal RNA [K01981]
  113498385: 5S ribosomal RNA [K01981]
  113498386: 5S ribosomal RNA [K01981]
  113498387: 5S ribosomal RNA [K01981]
  113498388: 5S ribosomal RNA [K01981]
  113498390: 5S ribosomal RNA [K01981]
  113498391: 5S ribosomal RNA [K01981]
  113498392: 5S ribosomal RNA [K01981]
  113498393: 5S ribosomal RNA [K01981]
  113498394: 5S ribosomal RNA [K01981]
  113498395: 5S ribosomal RNA [K01981]
  113498396: 5S ribosomal RNA [K01981]
  113498397: 5S ribosomal RNA [K01981]
  113498401: 5S ribosomal RNA [K01981]
  113498402: 5S ribosomal RNA [K01981]
  113499116: 5S ribosomal RNA [K01981]
  113499728: 5S ribosomal RNA [K01981]
  113499729: 5S ribosomal RNA [K01981]
  113499730: 5S ribosomal RNA [K01981]
  113499731: 5S ribosomal RNA [K01981]
  113499732: 5S ribosomal RNA [K01981]
  113499733: 5S ribosomal RNA [K01981]
  113499734: 5S ribosomal RNA [K01981]
  113499736: 5S ribosomal RNA [K01981]
  113499737: 5S ribosomal RNA [K01981]
  113499738: 5S ribosomal RNA [K01981]
  113499739: 5S ribosomal RNA [K01981]
  113499740: 5S ribosomal RNA [K01981]
  113499746: 5S ribosomal RNA [K01981]
  113499747: 5S ribosomal RNA [K01981]
  113499748: 5S ribosomal RNA [K01981]
  113500377: 5S ribosomal RNA [K01981]
  113500379: 5S ribosomal RNA [K01981]
  113501582: 5S ribosomal RNA [K01981]
  113502238: 5S ribosomal RNA [K01981]
  113502736: 5S ribosomal RNA [K01981]
  113503226: 5S ribosomal RNA [K01981]
  113503227: 5S ribosomal RNA [K01981]
  113503228: 5S ribosomal RNA [K01981]
  113503229: 5S ribosomal RNA [K01981]
  113503230: 5S ribosomal RNA [K01981]
  113503231: 5S ribosomal RNA [K01981]
  113503232: 5S ribosomal RNA [K01981]
  113503234: 5S ribosomal RNA [K01981]
  113503235: 5S ribosomal RNA [K01981]
  113503236: 5S ribosomal RNA [K01981]
  113503237: 5S ribosomal RNA [K01981]
  113503238: 5S ribosomal RNA [K01981]
  113503239: 5S ribosomal RNA [K01981]
  113503240: 5S ribosomal RNA [K01981]
  113503241: 5S ribosomal RNA [K01981]
  113503242: 5S ribosomal RNA [K01981]
  113503243: 5S ribosomal RNA [K01981]
  113503244: 5S ribosomal RNA [K01981]
  113503245: 5S ribosomal RNA [K01981]
  113503246: 5S ribosomal RNA [K01981]
  113503248: 5S ribosomal RNA [K01981]
  113503254: 5S ribosomal RNA [K01981]
  113503255: 5S ribosomal RNA [K01981]
  113503619: 5S ribosomal RNA [K01981]
  113503620: 5S ribosomal RNA [K01981]
  113503621: 5S ribosomal RNA [K01981]
  113503622: 5S ribosomal RNA [K01981]
  113503631: 5S ribosomal RNA [K01981]
  113503634: 5S ribosomal RNA [K01981]
  113503635: 5S ribosomal RNA [K01981]
  113503636: 5S ribosomal RNA [K01981]
  113505958: 5S ribosomal RNA [K01981]
  113505967: 5S ribosomal RNA [K01981]
  113505968: 5S ribosomal RNA [K01981]
  113505969: 5S ribosomal RNA [K01981]
  113505970: 5S ribosomal RNA [K01981]
  113506523: 5S ribosomal RNA [K01981]
  113508602: 5S ribosomal RNA [K01981]
  113508604: 5S ribosomal RNA [K01981]
  113493602: small nucleolar RNA U3 [K14483]
  113493603: small nucleolar RNA U3 [K14483]
  113505960: small nucleolar RNA U3 [K14483]
  113505961: small nucleolar RNA U3 [K14483]
  113505962: small nucleolar RNA U3 [K14483]
  113505963: small nucleolar RNA U3 [K14483]
  113507072: small nucleolar RNA U3 [K14483]
  113508603: small nucleolar RNA U3 [K14483]
  113508606: small nucleolar RNA U3 [K14483]
